SLC8A2
Organism: Homo sapiens
Evidence: text mining, prediction, high-throughput screens or automatic expansion of pathway diagrams; not curated as such by hand
Identifier: Q9UPR5
Protein name: Sodium/calcium exchanger 2

Text-mined or predicted regulation:
Transcription factors without a cited paper, each regulates transcription of SLC8A2: CTCF, ETS1, GATA3, MITF, TFAP2C [PAZAR, DoRothEA confidence D]; EGR1 [PAZAR, ReMap, DoRothEA confidence B]; EP300 [ENCODE-distal]; FOXP2, NEUROD1 [ARACNe-GTEx, ReMap, DoRothEA confidence C]; GFI1B, KLF13, MBD2, MXI1, NFYB, SP1, SP4, THAP1, ZNF143, ZNF92 [ReMap, DoRothEA confidence D]; REST [ENCODE-proximal, HOCOMOCO, ReMap, DoRothEA confidence C]